1-deoxy-D-xylulose 5-phosphate biosynthesis in Schumannella soli

Class: Metabolic intermediate biosynthesis. Proteins placed by automatic annotation (unreviewed entries).

Sub-pathway: 1-deoxy-D-xylulose 5-phosphate from D-glyceraldehyde 3-phosphate and pyruvate
Step 1 of 1: 1-deoxy-D-xylulose-5-phosphate synthase (EC 2.2.1.7). Genes: dxs (FJ657_10265, A0A506Y2H2)
  D-glyceraldehyde 3-phosphate + pyruvate + H(+) = 1-deoxy-D-xylulose 5-phosphate + CO2 [RHEA:12605]
